Tetrahydrofolate biosynthesis in Nonlabens agnitus

Class: Cofactor biosynthesis. Proteins placed by automatic annotation (unreviewed entries).

Sub-pathway: 2-amino-4-hydroxy-6-hydroxymethyl-7,8-dihydropteridine diphosphate from 7,8-dihydroneopterin triphosphate
Step 3 of 4: dihydroneopterin aldolase (EC 4.1.2.25). Genes: BST86_11965 (A0A2S9WWJ9)
  7,8-dihydroneopterin = 6-hydroxymethyl-7,8-dihydropterin + glycolaldehyde [RHEA:10540]

Sub-pathway: 7,8-dihydrofolate from 2-amino-4-hydroxy-6-hydroxymethyl-7,8-dihydropteridine diphosphate and 4-aminobenzoate
Step 1 of 2: dihydropteroate synthase (EC 2.5.1.15). Genes: BST86_08825 (A0A2S9WUP0)
  (7,8-dihydropterin-6-yl)methyl diphosphate + 4-aminobenzoate = 7,8-dihydropteroate + diphosphate [RHEA:19949]

Not placed at a step:
Other members. Genes: BST86_11010 (A0A2S9WVU3), BST86_13145 (A0A2S9WWW0)
